Pathway: Mismatch repair - Alicyclobacillus mengziensis
KEGG pathway afx03430
Organism: Alicyclobacillus mengziensis (Prokaryotes > Bacteria > Bacilli > Alicyclobacillus)
Genes are placed on KEGG's reference pathway by orthology. The organism may not use every step.
Class: Genetic Information Processing > Replication and repair

Genes:
  mutS (JZ786_12575): DNA mismatch repair protein MutS [K03555]
  JZ786_00830: hypothetical protein [K07456]
  JZ786_17325: endonuclease MutS2 [K07456]
  mutL (JZ786_12580): DNA mismatch repair endonuclease MutL [K03572]
  JZ786_02075: UvrD-helicase domain-containing protein [K03657; EC 5.6.2.4]
  pcrA (JZ786_04925): DNA helicase PcrA [K03657; EC 5.6.2.4]
  JZ786_07340: ATP-dependent helicase [K03657; EC 5.6.2.4]
  JZ786_09020: UvrD-helicase domain-containing protein [K03657; EC 5.6.2.4]
  JZ786_14490: UvrD-helicase domain-containing protein [K03657; EC 5.6.2.4]
  JZ786_20790: UvrD-helicase domain-containing protein [K03657; EC 5.6.2.4]
  JZ786_15150: exodeoxyribonuclease VII large subunit [K03601; EC 3.1.11.6]
  xseB (JZ786_15145): exodeoxyribonuclease VII small subunit [K03602; EC 3.1.11.6]
  recJ (JZ786_17205): single-stranded-DNA-specific exonuclease RecJ [K07462; EC 3.1.-.-]
  ssb (JZ786_01235): single-stranded DNA-binding protein [K03111]
  ssb (JZ786_07390): single-stranded DNA-binding protein [K03111]
  JZ786_09435: DNA polymerase III subunit alpha [K02337; EC 2.7.7.7]
  dnaE (JZ786_20430): DNA polymerase III subunit alpha [K02337; EC 2.7.7.7]
  JZ786_12285: PolC-type DNA polymerase III [K03763; EC 2.7.7.7]
  dnaN (JZ786_01350): DNA polymerase III subunit beta [K02338; EC 2.7.7.7]
  dnaN (JZ786_07430): DNA polymerase III subunit beta [K02338; EC 2.7.7.7]
  dnaX (JZ786_02365): DNA polymerase III subunit gamma/tau [K02343; EC 2.7.7.7]
  holA (JZ786_16585): DNA polymerase III subunit delta [K02340; EC 2.7.7.7]
  JZ786_02425: hypothetical protein [K02341; EC 2.7.7.7]
  JZ786_17860: hypothetical protein [K02342; EC 2.7.7.7]
  ligA (JZ786_04930): NAD-dependent DNA ligase LigA [K01972; EC 6.5.1.2]
  JZ786_16210: Dam family site-specific DNA-(adenine-N6)-methyltransferase [K06223; EC 2.1.1.72]
